MapMan bin: Cell division > cell cycle organisation > sister chromatid separation > meiosis II spindle orientation > regulatory protein (JASON)
Species: Beta vulgaris subsp. vulgaris
Database: MapMan bin assignment (MapMan store resource 534)
Identifier: 13.2.5.6.1
Parent bin: Cell division > cell cycle organisation > sister chromatid separation > meiosis II spindle orientation

Genes assigned to this bin (1):
- bv9_204150_rcpc
